One subsystem of EMBL GEMs Micromonospora rhizosphaerae DSM 45431, a genome-scale metabolic model of Micromonospora rhizosphaerae DSM 45431: 39 reactions and 20 genes.
The model file names no subsystems; reactions are grouped by the subsystem or pathway that their identifiers have in BiGG, VMH, KEGG or MetaCyc, so a group may be only a fragment of its pathway.

- 4-Aminobutanoate [extracellular space] + H+ [extracellular space] <=> 4-Aminobutanoate [cytosol] + H+ [cytosol]. 4 aminobutyrate reversible transport in via proton symport, encoded by WP_091345764.1.
- Acetaldehyde [extracellular space] <=> Acetaldehyde [cytosol]. Acetaldehyde reversible transport, spontaneous (no gene).
- L-Arginine [extracellular space] + H+ [extracellular space] => L-Arginine [cytosol] + H+ [cytosol]. L arganine reversible transport via proton symport, encoded by WP_091335841.1.
- L-Arginine [extracellular space] <=> L-Arginine [cytosol]. ARGtiDF, encoded by WP_091335841.1.
- Benzoate [extracellular space] <=> Benzoate [cytosol]. Benzoate transport (diffusion), spontaneous (no gene).
- ATP [cytosol] + 2 Calcium [cytosol] + H2O [cytosol] => ADP [cytosol] + Phosphate [cytosol] + 2 Calcium [extracellular space] + H+ [extracellular space]. CAATPS, encoded by WP_091336884.1.
- CO2 [extracellular space] <=> CO2 [cytosol]. CO2 transporter via diffusion, spontaneous (no gene).
- Carbon monoxide [cytosol] <=> Carbon monoxide [extracellular space]. CO transporter via diffusion, no gene assigned.
- Deoxyadenosine [extracellular space] + H+ [extracellular space] => Deoxyadenosine [cytosol] + H+ [cytosol]. Deoxyadenosine transport in via proton symport, encoded by WP_091345137.1.
- H+ [extracellular space] + D-Lactate [extracellular space] <=> H+ [cytosol] + D-Lactate [cytosol]. D lactate transport via proton symport, encoded by WP_091343660.1.
- ATP [cytosol] + H2O [cytosol] + Deoxyribose [extracellular space] => ADP [cytosol] + H+ [cytosol] + Phosphate [cytosol] + Deoxyribose [cytosol]. Deoxyribose transport via ABC system, no gene assigned.
- Ethanolamine [extracellular space] <=> Ethanolamine [cytosol]. Ethanolamine transport via diffusion  extracellular, no gene assigned.
- Formate [extracellular space] <=> Formate [cytosol]. Formate transport via diffusion, no gene assigned.
- L-Fucose [extracellular space] + H+ [extracellular space] <=> L-Fucose [cytosol] + H+ [cytosol]. L-fucose transport via proton symport, no gene assigned.
- D-Glyceraldehyde [extracellular space] <=> D-Glyceraldehyde [cytosol]. Glyceraldehyde facilitated diffusion, encoded by WP_091340231.1 or WP_091349782.1.
- Glycolate [extracellular space] + H+ [extracellular space] <=> Glycolate [cytosol] + H+ [cytosol]. Glycolate transport via proton symport, reversible, encoded by WP_091343660.1.
- Glycerol [cytosol] <=> Glycerol [extracellular space]. Glycerol transport via channel, encoded by WP_091340231.1 or WP_091349782.1.
- Glycine [extracellular space] + H+ [extracellular space] <=> Glycine [cytosol] + H+ [cytosol]. Glycine reversible transport via proton symport, encoded by WP_091345764.1.
- Guanosine [extracellular space] + H+ [extracellular space] => Guanosine [cytosol] + H+ [cytosol]. Guanosine transport in via proton symport, encoded by WP_091345137.1.
- Guanine [extracellular space] + H+ [extracellular space] => Guanine [cytosol] + H+ [cytosol]. Guanine reversible transport via proton symport, encoded by WP_091348310.1.
- H2O [extracellular space] <=> H2O [cytosol]. H2O transport via diffusion, encoded by WP_091340231.1 (can also be spontaneous).
- Hydrogen sulfide [extracellular space] <=> Hydrogen sulfide [cytosol]. H2St, spontaneous (no gene).
- H+ [extracellular space] + Hypoxanthine [extracellular space] => H+ [cytosol] + Hypoxanthine [cytosol]. Hypoxanthine reversible transport via proton symport, encoded by WP_091348310.1.
- H+ [extracellular space] + Potassium [extracellular space] => H+ [cytosol] + Potassium [cytosol]. Potassium reversible transport  via proton symport, encoded by WP_091342498.1.
- H+ [extracellular space] + L-Lactate [extracellular space] <=> H+ [cytosol] + L-Lactate [cytosol]. L lactate reversible transport via proton symport, encoded by WP_091343660.1.
- L-Lysine [extracellular space] <=> L-Lysine [cytosol]. LYStiDF, encoded by WP_091335841.1.
- H+ [extracellular space] + Melibiose [extracellular space] => H+ [cytosol] + Melibiose [cytosol]. Melibiose transport in via symport, no gene assigned.
- Sodium [cytosol] + H+ [extracellular space] => H+ [cytosol] + Sodium [extracellular space]. Sodium proton antiporter  HNA is 11, encoded by WP_091341330.1 or WP_091346169.1 or WP_091349087.1 or WP_091349241.1.
- Ammonium [extracellular space] <=> Ammonium [cytosol]. Ammonia reversible transport, encoded by WP_091339983.1 (can also be spontaneous).
- NMN [extracellular space] => NMN [cytosol]. NMN permease, encoded by WP_091341658.1.
- Nitric oxide [extracellular space] <=> Nitric oxide [cytosol]. NO transport (diffusion), no gene assigned.
- O2 [extracellular space] <=> O2 [cytosol]. O2 transport  diffusion, spontaneous (no gene).
- Ornithine [extracellular space] <=> Ornithine [cytosol]. Ornithine transport via diffusion, encoded by WP_091335841.1.
- H+ [extracellular space] + (R)-Pantothenate [extracellular space] <=> H+ [cytosol] + (R)-Pantothenate [cytosol]. Pantothenate reversible transport via proton symport, encoded by WP_091336705.1.
- H+ [extracellular space] + L-Proline [extracellular space] <=> H+ [cytosol] + L-Proline [cytosol]. L proline reversible transport via proton symport, encoded by WP_091342197.1 or WP_091345764.1 or WP_091346481.1.
- Spermidine [cytosol] + H+ [extracellular space] => H+ [cytosol] + Spermidine [extracellular space]. Spermidine transport out via proton antiport, encoded by WP_091337640.1.
- H+ [extracellular space] + Succinate [extracellular space] <=> H+ [cytosol] + Succinate [cytosol]. Succinate transport via proton symport, encoded by WP_091341472.1.
- Urea [extracellular space] <=> Urea [cytosol]. Urea transport via facilitate diffusion, encoded by WP_091340231.1 or WP_091349782.1.
- H+ [extracellular space] + Xanthosine [extracellular space] <=> H+ [cytosol] + Xanthosine [cytosol]. Xanthosine transport in via proton symport, encoded by WP_091345137.1.

Subsystem: Transport, extracellular